L-lysine biosynthesis via DAP pathway in Jimgerdemannia flammicorona

Class: Amino-acid biosynthesis. Proteins placed by automatic annotation (unreviewed entries).

Sub-pathway: (S)-tetrahydrodipicolinate from L-aspartate
Step 2 of 4: aspartate-semialdehyde dehydrogenase (EC 1.2.1.11). Genes: BC938DRAFT_477771 (A0A433P7Z6)
  L-aspartate 4-semialdehyde + phosphate + NADP(+) = 4-phospho-L-aspartate + NADPH + H(+) [RHEA:24284]

Not placed at a step:
Other members. Genes: BC936DRAFT_136951 (A0A433CYF7)
